Organism: Selaginella moellendorffii
Source: MapMan bin assignment (PLAZA 5.0)

Genes assigned to this bin (1):
- SMO331G0029

MapMan bin: Cellular respiration > oxidative phosphorylation > NADH dehydrogenase complex > module N (electron input) > component NQO3
Identifier: 2.4.1.1.3
Parent bin: Cellular respiration > oxidative phosphorylation > NADH dehydrogenase complex > module N (electron input)
